Organism: Petunia axillaris
Source: MapMan bin assignment (PLAZA 5.0)

Tyrosine aminotransferase (2):
Peaxi162Scf00027g00165 Peaxi162Scf00876g10023

4-hydroxyphenylpyruvate dioxygenase (1):
Peaxi162Scf00416g00004

Homogentisate phytyltransferase (1):
Peaxi162Scf01054g00033

MPBQ-methyltransferase (2):
Peaxi162Scf00165g00062, Peaxi162Scf00467g00812

Cyclase (1):
Peaxi162Scf00822g00210

Methyltransferase (4):
Peaxi162Scf00052g00016, Peaxi162Scf00456g00310, Peaxi162Scf00052g00015, Peaxi162Scf00052g00115

Phytol kinase (2):
Peaxi162Scf00253g00142, Peaxi162Scf01410g00004

Phytyl-phosphate kinase (1):
Peaxi162Scf00111g01334

MapMan bin: Redox homeostasis > tocopherol biosynthesis
Identifier: 10.6
Parent bin: Redox homeostasis
Child terms with annotated genes: Redox homeostasis > tocopherol biosynthesis > tyrosine aminotransferase (2); Redox homeostasis > tocopherol biosynthesis > 4-hydroxyphenylpyruvate dioxygenase (HPPD) (1); Redox homeostasis > tocopherol biosynthesis > homogentisate phytyltransferase (VTE2/HPT) (1); Redox homeostasis > tocopherol biosynthesis > MPBQ-methyltransferase (VTE3) (2); Redox homeostasis > tocopherol biosynthesis > tocopherol cyclase (VTE1/TC) (1); Redox homeostasis > tocopherol biosynthesis > gamma-tocopherol methyltransferase (VTE4/TMT) (4); Redox homeostasis > tocopherol biosynthesis > phytol kinase (VTE5) (2); Redox homeostasis > tocopherol biosynthesis > phytyl-phosphate kinase (VTE6) (1)
